# One carbon pool by folate - Fontisphaera persica
KEGG pathway fpes00670
Organism: Fontisphaera persica (Prokaryotes > Bacteria > Verrucomicrobiota > Fontisphaera)
Projected from a reference pathway through KEGG orthologs, so not all of it need apply to this organism.
Class: Metabolism > Metabolism of cofactors and vitamins

## C1-unit interconversion, prokaryotes (module M00140, partly present)
Step 1: Tetrahydrofolate <=> 5,10-Methylenetetrahydrofolate. 5,10-Methylenetetrahydrofolate + Glycine + H2O <=> Tetrahydrofolate + L-Serine (R00945, EC 2.1.2.1). Catalysed by glycine hydroxymethyltransferase: rpiB (NXS98_06980).
Step 2: 5,10-Methylenetetrahydrofolate <=> 5,10-Methenyltetrahydrofolate. 5,10-Methylenetetrahydrofolate + NADP+ <=> 5,10-Methenyltetrahydrofolate + NADPH (R01220, EC 1.5.1.5). Catalysed by methylenetetrahydrofolate dehydrogenase (NADP+) / methenyltetrahydrofolate cyclohydrolase: NXS98_15120.
Step 3: 5,10-Methenyltetrahydrofolate <=> 10-Formyltetrahydrofolate. 5,10-Methenyltetrahydrofolate + H2O <=> 10-Formyltetrahydrofolate + H+ (R01655, EC 3.5.4.9). Catalysed by methylenetetrahydrofolate dehydrogenase (NADP+) / methenyltetrahydrofolate cyclohydrolase: NXS98_15120.
Step 4: 10-Formyltetrahydrofolate <=> Tetrahydrofolate. Reaction R00943. No gene is listed for this step.

## Methionine degradation (module M00035, partly present)
Step 1: L-Methionine => S-Adenosyl-L-methionine. Orthophosphate + Diphosphate + S-Adenosyl-L-methionine <=> ATP + L-Methionine + H2O (R00177, EC 2.5.1.6). Catalysed by S-adenosylmethionine synthetase: metK (NXS98_16005).
Step 2: S-Adenosyl-L-methionine => S-Adenosyl-L-homocysteine. Reaction R04858. No gene is listed for this step.
Step 3: S-Adenosyl-L-homocysteine => L-Homocysteine. S-Adenosyl-L-homocysteine + H2O <=> Adenosine + L-Homocysteine (R00192, EC 3.13.2.1). Catalysed by adenosylhomocysteinase: ahcY (NXS98_15995).
Step 4: L-Serine + L-Homocysteine => L-Cystathionine. Reaction R01290. No gene is listed for this step.

## Further reactions
5-Methyltetrahydrofolate <=> Tetrahydrofolate. 5-Methyltetrahydrofolate + L-Homocysteine <=> Tetrahydrofolate + L-Methionine (R00946, EC 2.1.1.13). Catalysed by 5-methyltetrahydrofolate--homocysteine methyltransferase: metH (NXS98_04400), NXS98_09515.
Tetrahydrofolate <=> 5,10-Methylenetetrahydrofolate. [Protein]-S8-aminomethyldihydrolipoyllysine + Tetrahydrofolate <=> Dihydrolipoylprotein + 5,10-Methylenetetrahydrofolate + Ammonia (R04125, EC 2.1.2.10). Catalysed by glycine cleavage system T protein (aminomethyltransferase): gcvT (NXS98_05785).
5,10-Methylenetetrahydrofolate <=> Dihydrofolate. dUMP + 5,10-Methylenetetrahydrofolate <=> Dihydrofolate + dTMP (R02101, EC 2.1.1.45). Catalysed by thymidylate synthase: NXS98_10300.
Dihydrofolate <=> Tetrahydrofolate. Tetrahydrofolate + NAD+ <=> Dihydrofolate + NADH + H+ (R00936, EC 1.5.1.3). Catalysed by dihydrofolate reductase: NXS98_01495.
Dihydrofolate <=> Tetrahydrofolate. Tetrahydrofolate + NADP+ <=> Dihydrofolate + NADPH + H+ (R00939, EC 1.5.1.3). Catalysed by dihydrofolate reductase: NXS98_01495.
5,10-Methylenetetrahydrofolate => 5-Methyltetrahydrofolate. 5-Methyltetrahydrofolate + NAD+ <=> 5,10-Methylenetetrahydrofolate + NADH + H+ (R07168, EC 1.5.1.54). Catalysed by methylenetetrahydrofolate reductase (NADH): metF (NXS98_03500).
5,10-Methenyltetrahydrofolate => Folinic acid. Folinic acid <=> 5,10-Methenyltetrahydrofolate + H2O (R02300, EC 2.1.2.10). Catalysed by glycine cleavage system T protein (aminomethyltransferase): gcvT.
Folinic acid => 5,10-Methenyltetrahydrofolate. ATP + Folinic acid + H+ <=> ADP + Orthophosphate + 5,10-Methenyltetrahydrofolate (R02301, EC 6.3.3.2). Catalysed by 5-formyltetrahydrofolate cyclo-ligase: NXS98_13800.
5,10-Methenyltetrahydrofolate => Tetrahydrofolate. 5'-Phosphoribosylglycinamide + 5,10-Methenyltetrahydrofolate + H2O <=> 5'-Phosphoribosyl-N-formylglycinamide + Tetrahydrofolate (R04326, EC 2.1.2.2). Catalysed by phosphoribosylglycinamide formyltransferase 1: purN (NXS98_13160).
10-Formyltetrahydrofolate => Tetrahydrofolate. 10-Formyltetrahydrofolate + H2O <=> Formate + Tetrahydrofolate (R00944, EC 3.5.1.10). Catalysed by formyltetrahydrofolate deformylase: NXS98_16585.
10-Formyltetrahydrofolate <=> Tetrahydrofolate. 10-Formyltetrahydrofolate + 5'-Phosphoribosylglycinamide <=> Tetrahydrofolate + 5'-Phosphoribosyl-N-formylglycinamide (R04325, EC 2.1.2.2). Catalysed by phosphoribosylglycinamide formyltransferase 1: purN.
10-Formyltetrahydrofolate <=> Tetrahydrofolate. 10-Formyltetrahydrofolate + 1-(5'-Phosphoribosyl)-5-amino-4-imidazolecarboxamide <=> Tetrahydrofolate + 1-(5'-Phosphoribosyl)-5-formamido-4-imidazolecarboxamide (R04560, EC 2.1.2.3). Catalysed by phosphoribosylaminoimidazolecarboxamide formyltransferase / IMP cyclohydrolase: purH (NXS98_16805).
Folate => Tetrahydrofolate. Tetrahydrofolate + 2 NAD+ <=> Folate + 2 NADH + 2 H+ (R00937, EC 1.5.1.3). Catalysed by dihydrofolate reductase: NXS98_01495.
Folate => Tetrahydrofolate. Tetrahydrofolate + 2 NADP+ <=> Folate + 2 NADPH + 2 H+ (R00940, EC 1.5.1.3). Catalysed by dihydrofolate reductase: NXS98_01495.
Folate <=> Dihydrofolate. Dihydrofolate + NAD+ <=> Folate + NADH + H+ (R02235, EC 1.5.1.3). Catalysed by dihydrofolate reductase: NXS98_01495.
Folate <=> Dihydrofolate. Dihydrofolate + NADP+ <=> Folate + NADPH + H+ (R02236, EC 1.5.1.3). Catalysed by dihydrofolate reductase: NXS98_01495.

## Other genes on the map
gcvP (NXS98_08560): aminomethyl-transferring glycine dehydrogenase [K00281; EC 1.4.4.2]
lpdA (NXS98_01650): dihydrolipoyl dehydrogenase [K00382; EC 1.8.1.4]
lpdA (NXS98_17375): dihydrolipoyl dehydrogenase [K00382; EC 1.8.1.4]
gcvH (NXS98_05790): glycine cleavage system protein GcvH [K02437]

## Modules complete in this genome
Tetrahydrofolate biosynthesis, GTP => THF (M00126)
Glycine cleavage system (M00621)
